Organism: Chenopodium quinoa
Source: MapMan bin assignment (PLAZA 5.0)

Genes assigned to this bin (2):
- LOC110729854 (dephospho-CoA kinase-like)
- AUR62022186

MapMan bin: Coenzyme metabolism > coenzyme A biosynthesis > dephospho-coenzyme A kinase
Identifier: 7.4.6
Parent bin: Coenzyme metabolism > coenzyme A biosynthesis
